Organism: Rattus norvegicus (translated from human by orthology)
Modification: phosphorylation
Evidence: text mining, prediction, high-throughput screens or automatic expansion of pathway diagrams; not curated as such by hand; the effect may be indirect

Proteins and sites reported downstream:
- Mapt: Ser733 [Sparser; PMID 9199504]

Upstream protein: Apcs